AGORA2 Peptostreptococcus anaerobius 653 L: Nucleotide interconversion
Organism: Peptostreptococcus anaerobius 653 L
48 reactions and 24 genes.
Reactions are grouped by the subsystem they have in other AGORA2 strains.

1. Adenylate Kinase (ADK1), EC 2.7.4.3
   AMP + ATP <-> 2 ADP  (cytoplasm)
   Genes: 596329.3.1403_17.peg
   Rhea 12976; KEGG R00127; MetaNetX MNXR95450

2. adenylate kinase (dTTP) (ADK10)
   AMP + dTTP <-> ADP + dTDP  (cytoplasm)
   Genes: 596329.3.1403_17.peg

3. adenylate kinase (Inorganic triphosphate) (ADK2), EC 2.7.4.3
   AMP + triphosphate(5-) <-> ADP + Diphosphate  (cytoplasm)
   Genes: HMPREF0631_RS07350 [WP_002844174.1] or HMPREF0631_RS07350
   MetaNetX MNXR480

4. Adentylate Kinase (GTP) (ADK3), EC 2.7.4.10, 2.7.4.4
   AMP + GTP <-> ADP + GDP  (cytoplasm)
   Genes: 596329.3.1403_17.peg
   MetaNetX MNXR95452

5. adenylate kinase (CTP) (ADK5)
   AMP + CTP <-> ADP + CDP  (cytoplasm)
   Genes: 596329.3.1403_17.peg

6. Cytidylate Kinase (CMP) (CYTK1), EC 2.7.4.14, 2.7.4.25
   ATP + CMP <-> ADP + CDP  (cytoplasm)
   Genes: cmk [HMPREF0631_RS07940] or cmk [WP_002844303.1]
   Rhea 11603; KEGG R00512; MetaNetX MNXR97047

7. Ribonucleoside-Diphosphate Reductase (CDP) (RNDR3), EC 1.17.4.1
   CDP + Reduced thioredoxin -> dCDP + Water + Oxidized thioredoxin  (cytoplasm)
   Genes: unknown gene and nrdF [HMPREF0631_RS06390] and nrdE [HMPREF0631_RS06395]
   KEGG R02024; MetaNetX MNXR104064

8. adenylate kinase (dCTP) (ADK8)
   AMP + dCTP <-> ADP + dCDP  (cytoplasm)
   Genes: 596329.3.1403_17.peg

9. Cytidylate Kinase (dCMP) (CYTK2), EC 2.7.4.13, 2.7.4.14, 2.7.4.25
   ATP + dCMP <-> ADP + dCDP  (cytoplasm)
   Genes: cmk [WP_002844303.1] or cmk [HMPREF0631_RS07940]
   Rhea 25097; KEGG R01665; MetaNetX MNXR97053

10. Adenosine Kinase (ADNK1), EC 2.7.1.20, 2.7.1.74
   Adenosine + ATP -> ADP + AMP + proton  (cytoplasm)
   Genes: coaE [HMPREF0631_RS04375] or coaE [WP_002843698.1]
   Rhea 20827; KEGG R00185; MetaNetX MNXR95456

11. ADPribose Diphosphatase (ADPRDP), EC 3.6.1.13
   ADPribose + Water -> AMP + 2 proton + alpha-D-Ribose 5-phosphate  (cytoplasm)
   Genes: HMPREF0631_RS09300
   MetaNetX MNXR95480

12. Adenylosuccinate Synthase (ADSS), EC 6.3.4.4
   L-aspartate + GTP + IMP -> N6-(1,2-Dicarboxyethyl)-AMP + GDP + 2 proton + hydrogenphosphate  (cytoplasm)
   Genes: 596329.3.552.peg
   Rhea 15756; KEGG R01135; MetaNetX MNXR95495

13. 3, 5-Bisphosphate Nucleotidase (BPNT), EC 3.1.3.7, 3.1.3.97
   Water + adenosine 3,5-bismonophosphate(4-) -> AMP + hydrogenphosphate  (cytoplasm)
   Rhea 10043; KEGG R00188; MetaNetX MNXR96321

14. ATPcytidine 5-Phosphotransferase (CYTDK1), EC 2.7.1.213, 2.7.1.48
   ATP + Cytidine -> ADP + CMP + proton  (cytoplasm)
   Genes: udk [HMPREF0631_RS07225] or udk [WP_002844186.1] or HMPREF0631_RS02855
   Rhea 24677; KEGG R00513; MetaNetX MNXR97041

15. cytidine kinase (GTP) (CYTDK2), EC 2.7.1.213, 2.7.1.48
   Cytidine + GTP -> CMP + GDP + proton  (cytoplasm)
   Genes: udk [HMPREF0631_RS07225] or HMPREF0631_RS02855 or udk [WP_002844186.1]
   Rhea 28165; KEGG R00517; MetaNetX MNXR97042

16. ITPcytidine 5-phosphotransferase (CYTDK3), EC 2.7.4.14
   Cytidine + ITP(3-) -> CMP + proton + IDP(3-)  (cytoplasm)
   Genes: cmk [HMPREF0631_RS07940] or cmk [WP_002844303.1]
   MetaNetX MNXR73711

17. Deoxyadenosine Deaminase (DADA), EC 3.5.4.4
   2-deoxyadenosine + Water + proton -> Deoxyinosine + Ammonium  (cytoplasm)
   Genes: add [HMPREF0631_RS09315] or add [WP_002844678.1]
   Rhea 28193; KEGG R02556; MetaNetX MNXR97076

18. dCTP deaminase (DCTPD2), EC 3.5.4.13
   CTP + Water + proton -> Ammonium + UTP  (cytoplasm)
   Genes: dcd [HMPREF0631_RS06230]
   MetaNetX MNXR82167

19. UTPcytidine 5-phosphotransferase (CYTDK4), EC 2.7.1.48
   Cytidine + UTP -> CMP + proton + UDP  (cytoplasm)
   Genes: udk [HMPREF0631_RS07225] or udk [WP_002844186.1] or HMPREF0631_RS02855
   MetaNetX MNXR73672

20. ribonucleoside-triphosphate reductase (UTP) (RNTR4), EC 1.17.4.2
   Reduced thioredoxin + UTP -> dUTP + Water + Oxidized thioredoxin  (cytoplasm)
   Genes: nrdD [HMPREF0631_RS07730]
   KEGG R02023; MetaNetX MNXR104079

21. adenylate kinase (dUTP) (ADK11)
   AMP + dUTP <-> ADP + dUDP  (cytoplasm)
   Genes: 596329.3.1403_17.peg

22. ATP:dUMP Phosphotransferase (URIDK3), EC 3.2.1.18
   ATP + dUMP <-> ADP + dUDP  (cytoplasm)
   Genes: gmk [WP_002842712.1] or gmk [HMPREF0631_RS00820]
   MetaNetX MNXR70065

23. Uridine triphosphate:AMP phosphotransferase (UTPATPT), EC 2.7.4.10
   AMP + UTP <-> ADP + UDP  (cytoplasm)
   Genes: 596329.3.1403_17.peg
   MetaNetX MNXR73615

24. Deoxyguanylate Kinase (dGMP:ATP) (DGK1), EC 2.7.4.12, 2.7.4.13, 2.7.4.8
   ATP + dGMP <-> ADP + dGDP  (cytoplasm)
   Genes: gmk [HMPREF0631_RS00820] or gmk [WP_002842712.1] or gmk [HMPREF0631_RS00820] or gmk [WP_002842712.1]
   Rhea 12700; KEGG R02090; MetaNetX MNXR97320

25. adenylate kinase (dGTP) (ADK9)
   AMP + dGTP <-> ADP + dGDP  (cytoplasm)
   Genes: 596329.3.1403_17.peg

26. Deoxyuridine Kinase (ATP:Deoxyuridine) (DURIK1), EC 2.7.1.145, 2.7.1.21
   ATP + Deoxyuridine -> ADP + dUMP + proton  (cytoplasm)
   Genes: HMPREF0631_RS07915 or HMPREF0631_RS07915 [WP_002844324.1]
   Rhea 28209; KEGG R02099; MetaNetX MNXR97817

27. Thymidylate Synthase (TMDS), EC 2.1.1.45
   dUMP + 5,10-Methylenetetrahydrofolate -> 7,8-Dihydrofolate + dTMP  (cytoplasm)
   Genes: 596329.3.929_20.peg
   KEGG R02101; MetaNetX MNXR104889

28. DTMP Kinase (DTMPK), EC 2.7.4.12, 2.7.4.13, 2.7.4.9
   ATP + dTMP -> ADP + dTDP  (cytoplasm)
   Genes: HMPREF0631_RS03340 [WP_002843419.1] or HMPREF0631_RS03340
   Rhea 13520; KEGG R02094; MetaNetX MNXR97804

29. Deoxyuridine Phosphorylase (DURIPP), EC 2.4.2.1, 2.4.2.2, 2.4.2.3, 2.4.2.4
   Deoxyuridine + hydrogenphosphate <-> 2-Deoxy-D-ribose 1-phosphate + uracil  (cytoplasm)
   Genes: HMPREF0631_RS02825 or HMPREF0631_RS04610 or HMPREF0631_RS08935 or HMPREF0631_RS08935 [WP_002844597.1] or HMPREF0631_RS04610 [WP_002843839.1]
   Rhea 22827; KEGG R02484; MetaNetX MNXR97818

30. IMP Dehydrogenase (IMPD), EC 1.1.1.205
   Water + IMP + Nicotinamide adenine dinucleotide -> proton + Nicotinamide adenine dinucleotide - reduced + Xanthosine 5-phosphate  (cytoplasm)
   Genes: 596329.3.1056_19.peg
   Rhea 11711; KEGG R01130; MetaNetX MNXR100830

31. GMP Synthase (GMPS2), EC 6.3.5.2
   ATP + L-glutamine + Water + Xanthosine 5-phosphate -> AMP + L-glutamate + GMP + 2 proton + Diphosphate  (cytoplasm)
   Genes: 596329.3.1283_17.peg
   Rhea 11683; KEGG R01231; MetaNetX MNXR100384

32. Guanylate Kinase (GMP:ATP) (GK1), EC 2.7.4.8
   ATP + GMP <-> ADP + GDP  (cytoplasm)
   Genes: gmk [WP_002842712.1] or gmk [HMPREF0631_RS00820] or gmk [HMPREF0631_RS00820] or gmk [WP_002842712.1]
   Rhea 20783; KEGG R00332; MetaNetX MNXR100144

33. guanylate kinase (GMPdATP) (GK2), EC 2.7.4.8
   dATP + GMP <-> dADP + GDP  (cytoplasm)
   Genes: gmk [HMPREF0631_RS00820] or gmk [WP_002842712.1]
   MetaNetX MNXR69139

34. adenylate kinase (dATP) (ADK7)
   AMP + dATP <-> ADP + dADP  (cytoplasm)
   Genes: 596329.3.1403_17.peg

35. ATP:AMP Phosphotransferase Ec:2.7.4.11 (r0345)
   ATP + dAMP(2-) <-> ADP + dADP  (cytoplasm)
   Genes: HMPREF0631_RS07350 or HMPREF0631_RS07350 [WP_002844174.1]
   MetaNetX MNXR68634

36. ATP:nucleoside-phosphate phosphotransferase (NPPH)
   ATP + Nucleoside phosphate <-> ADP + Nucleoside diphosphate  (cytoplasm)
   Genes: gmk [HMPREF0631_RS00820] or gmk [WP_002842712.1]

37. Purine-Nucleoside Phosphorylase (Adenosine) (PUNP1), EC 2.4.2.1
   Adenosine + hydrogenphosphate <-> Adenine + alpha-D-Ribose 1-phosphate  (cytoplasm)
   Genes: HMPREF0631_RS02825 or HMPREF0631_RS04610 or HMPREF0631_RS04610 [WP_002843839.1]
   Rhea 27645; KEGG R01561; MetaNetX MNXR103343

38. Purine-Nucleoside Phosphorylase (Xanthosine) (PUNP7), EC 2.4.2.-, 2.4.2.1
   hydrogenphosphate + xanthosine <-> alpha-D-Ribose 1-phosphate + Xanthine  (cytoplasm)
   Genes: HMPREF0631_RS04610 or HMPREF0631_RS02825 or HMPREF0631_RS04610 [WP_002843839.1]
   Rhea 27641; KEGG R02297; MetaNetX MNXR103349

39. Ribonucleoside-Diphosphate Reductase (ADP) (RNDR1), EC 1.17.4.1
   ADP + Reduced thioredoxin -> dADP + Water + Oxidized thioredoxin  (cytoplasm)
   Genes: unknown gene and nrdF [HMPREF0631_RS06390] and nrdE [HMPREF0631_RS06395]
   KEGG R02017; MetaNetX MNXR104060

40. Ribonucleoside-Diphosphate Reductase (GDP) (RNDR2), EC 1.17.4.1
   GDP + Reduced thioredoxin -> dGDP + Water + Oxidized thioredoxin  (cytoplasm)
   Genes: nrdE [HMPREF0631_RS06395] and nrdF [HMPREF0631_RS06390] and unknown gene
   KEGG R02019; MetaNetX MNXR104062

41. Ribonucleoside-Diphosphate Reductase (UDP) (RNDR4), EC 1.17.4.1
   Reduced thioredoxin + UDP -> dUDP + Water + Oxidized thioredoxin  (cytoplasm)
   Genes: nrdF [HMPREF0631_RS06390] and unknown gene and nrdE [HMPREF0631_RS06395]
   KEGG R02018; MetaNetX MNXR104066

42. ribonucleoside-triphosphate reductase (ATP) (RNTR1), EC 1.17.4.2
   ATP + Reduced thioredoxin -> dATP + Water + Oxidized thioredoxin  (cytoplasm)
   Genes: nrdD [HMPREF0631_RS07730]
   KEGG R02014; MetaNetX MNXR104070

43. ribonucleoside-triphosphate reductase (GTP) (RNTR2), EC 1.17.4.2
   GTP + Reduced thioredoxin -> dGTP + Water + Oxidized thioredoxin  (cytoplasm)
   Genes: nrdD [HMPREF0631_RS07730]
   KEGG R02020; MetaNetX MNXR104073

44. ribonucleoside-triphosphate reductase (CTP) (RNTR3), EC 1.17.4.2
   CTP + Reduced thioredoxin -> dCTP + Water + Oxidized thioredoxin  (cytoplasm)
   Genes: nrdD [HMPREF0631_RS07730]
   KEGG R02022; MetaNetX MNXR104076

45. dCTP deaminase (DCTPD), EC 3.5.4.13
   dCTP + Water + proton -> dUTP + Ammonium  (cytoplasm)
   Genes: dcd [HMPREF0631_RS06230]
   Rhea 22683; KEGG R02325; MetaNetX MNXR97201

46. Sulfate Adenylyltransferase (SADT), EC 2.7.7.4
   ATP + proton + sulfate -> 5-adenylyl sulfate(2-) + Diphosphate  (cytoplasm)
   Genes: 596329.3.398_4.peg or 596329.3.399_11.peg
   KEGG R00529; MetaNetX MNXR104240

47. Thymidine Kinase (ATP:Thymidine) (TMDK1), EC 2.7.1.145, 2.7.1.21
   ATP + Thymidine -> ADP + dTMP + proton  (cytoplasm)
   Genes: HMPREF0631_RS07915 or HMPREF0631_RS07915 [WP_002844324.1]
   KEGG R01567; MetaNetX MNXR104885

48. UMP Kinase (UMPK), EC 2.7.4.14, 2.7.4.22, 2.7.4.4
   ATP + UMP <-> ADP + UDP  (cytoplasm)
   Genes: HMPREF0631_RS07350 or HMPREF0631_RS07350 [WP_002844174.1] or gmk [WP_002842712.1] or gmk [HMPREF0631_RS00820]
   KEGG R00158; MetaNetX MNXR105118

Genes: 596329.3.1403_17.peg, HMPREF0631_RS07350, coaE, HMPREF0631_RS09300, 596329.3.552.peg, udk, HMPREF0631_RS02855, cmk, add, dcd, gmk, HMPREF0631_RS03340, HMPREF0631_RS07915, HMPREF0631_RS02825, HMPREF0631_RS04610, HMPREF0631_RS08935, 596329.3.1283_17.peg, 596329.3.1056_19.peg, nrdF, nrdE, nrdD, 596329.3.398_4.peg, 596329.3.399_11.peg, 596329.3.929_20.peg